CTP biosynthesis via de novo pathway in Butyrivibrio hungatei

Class: Pyrimidine metabolism. Proteins placed by automatic annotation (unreviewed entries).

Sub-pathway: UDP from UMP (UMPK route)
Step 1 of 1: UMP kinase (EC 2.7.4.22). Genes: pyrH (bhn_I0845, A0A1D9P081), pyrH (SAMN02910451_00140, A0A1G5ADE2)
  UMP + ATP = UDP + ADP [RHEA:24400]

Sub-pathway: CTP from UDP
Step 2 of 2: CTP synthase (glutamine hydrolyzing) (EC 6.3.4.2). Genes: pyrG (bhn_I0109, A0A1D9NYZ4), pyrG (SAMN02910451_02670, A0A1G5G2Y9)
  UTP + L-glutamine + ATP + H2O = CTP + L-glutamate + ADP + phosphate + 2 H(+) [RHEA:26426]
  L-glutamine + H2O = L-glutamate + NH4(+) [RHEA:15889]
  UTP + NH4(+) + ATP = CTP + ADP + phosphate + 2 H(+) [RHEA:16597]
